D-glycero-D-manno-heptose 7-phosphate biosynthesis in Prodigiosinella confusarubida

Class: Carbohydrate biosynthesis. Proteins placed by automatic annotation (unreviewed entries).

Sub-pathway: D-glycero-alpha-D-manno-heptose 7-phosphate and D-glycero-beta-D-manno-heptose 7-phosphate from sedoheptulose 7-phosphate
Step 1 of 1: D-sedoheptulose-7-phosphate isomerase (EC 5.3.1.28). Genes: gmhA (Ser39006_007630, A0A2I5THI3)
  2 D-sedoheptulose 7-phosphate = D-glycero-alpha-D-manno-heptose 7-phosphate + D-glycero-beta-D-manno-heptose 7-phosphate [RHEA:27489]
